Propanoate metabolism - Candidatus Vallotiella hemipterorum
KEGG pathway vtr00640
Organism: Candidatus Vallotiella hemipterorum (Prokaryotes > Bacteria > Betaproteobacteria > Vallotiella)
Genes are placed on KEGG's reference pathway by orthology. The organism may not use every step.
Class: Metabolism > Carbohydrate metabolism

## Reactions
  (Z)-But-2-ene-1,2,3-tricarboxylate <=> (2S,3R)-3-Hydroxybutane-1,2,3-tricarboxylate. (2S,3R)-3-Hydroxybutane-1,2,3-tricarboxylate <=> (Z)-But-2-ene-1,2,3-tricarboxylate + H2O (R04425, EC 4.2.1.99). Catalysed by aconitate hydratase A / 2-methylisocitrate dehydratase: acoA (MYVALT_F_01960).
  Enzyme N6-(dihydrolipoyl)lysine => Enzyme N6-(lipoyl)lysine. Enzyme N6-(dihydrolipoyl)lysine + NAD+ <=> Enzyme N6-(lipoyl)lysine + NADH + H+ (R07618, EC 1.8.1.4). Catalysed by dihydrolipoyl dehydrogenase: lpd (MYVALT_F_02300), odhL (MYVALT_F_03320).
  Acetyl-CoA => Malonyl-CoA. ATP + Acetyl-CoA + HCO3- <=> ADP + Orthophosphate + Malonyl-CoA (R00742, EC 6.4.1.2). Catalysed by acetyl-CoA carboxylase, biotin carboxylase subunit: accC (MYVALT_F_00350); acetyl-CoA carboxylase carboxyl transferase subunit alpha: accA (MYVALT_F_02630); acetyl-CoA carboxylase carboxyl transferase subunit beta: accD (MYVALT_F_02140); acetyl-CoA carboxylase biotin carboxyl carrier protein: accB (MYVALT_F_00360).
  Succinate <=> Succinyl-CoA. ATP + Succinate + CoA <=> ADP + Orthophosphate + Succinyl-CoA (R00405, EC 6.2.1.5). Catalysed by succinyl-CoA synthetase alpha subunit: sucD (MYVALT_G_01720); succinyl-CoA synthetase beta subunit: sucC (MYVALT_G_01710).

## Compounds on the reference map, across all species
Acetyl-CoA; Oxaloacetate; Succinate; Thiamin diphosphate; Malonyl-CoA; Succinyl-CoA; beta-Alanine; Propanoyl-CoA; 2-Oxobutanoate; Glycerone phosphate; Propanoate; (S)-Lactate; 3-Oxopropanoate; (S)-Lactaldehyde; Propanal; Acrylic acid; Methylglyoxal; Propane-1,2-diol; (S)-Methylmalonyl-CoA; Propynoate; Lactoyl-CoA; Propenoyl-CoA; 3-Hydroxypropanoate; (R)-Methylmalonyl-CoA; Methylmalonate; 2-Methylcitrate; beta-Alanyl-CoA; Propanoyl phosphate; (Z)-But-2-ene-1,2,3-tricarboxylate; (2S,3R)-3-Hydroxybutane-1,2,3-tricarboxylate; Hydroxyacetone; 3-Hydroxypropionyl-CoA; Propane-1-ol; Propionyladenylate; 2-Hydroxybutanoic acid; 3-Oxopropionyl-CoA; (S)-Methylmalonate semialdehyde; Enzyme N6-(lipoyl)lysine; Enzyme N6-(dihydrolipoyl)lysine; 2-(alpha-Hydroxypropyl)thiamine diphosphate; Enzyme N6-(S-propyldihydrolipoyl)lysine; 2-Methyl-trans-aconitate

## Related pathways
  Glycolysis / Gluconeogenesis; Citrate cycle (TCA cycle); Glycine, serine and threonine metabolism; Cysteine and methionine metabolism; Valine, leucine and isoleucine degradation; Pyruvate metabolism; C5-Branched dibasic acid metabolism; Pantothenate and CoA biosynthesis
